One subsystem of EMBL GEMs Chlorobium luteolum DSM 273, a genome-scale metabolic model of Chlorobium luteolum DSM 273: 45 reactions and 36 genes.
The model file names no subsystems; reactions are grouped by the subsystem or pathway that their identifiers have in BiGG, VMH, KEGG or MetaCyc, so a group may be only a fragment of its pathway.

reaction | equation | compartment | EC | gene rule | PMID
S-Propane-1,2-diol facilitated transport | (S)-Propane-1,2-diol [extracellular space] <-> (S)-Propane-1,2-diol [cytosol] | several | - | - | -
Lacaldehyde reductase (S-propane-1,2-diol forming) | H+ + L-Lactaldehyde + Nicotinamide adenine dinucleotide - reduced <-> (S)-Propane-1,2-diol + Nicotinamide adenine dinucleotide | cytosol | 1.1.1.77 | WP_011357063.1 or WP_011357682.1 or WP_011357712.1 | -
Arabinose-5-phosphate isomerase | D-Ribulose 5-phosphate <-> D-Arabinose 5-phosphate | cytosol | 5.3.1.13 | WP_041464186.1 | -
N-acetylmuramate 6-phosphate hydrolase | N-acetylmuramate 6-phosphate + H2O -> N-Acetyl-D-glucosamine 6-phosphate + D-Lactate | cytosol | 4.2.1.126 | - | -
N-acetylmannosamine 6-phosphate epimerase | N-Acetyl-D-mannosamine 6-phosphate <-> N-Acetyl-D-glucosamine 6-phosphate | cytosol | 5.1.3.9 | - | -
Alcohol dehydrogenase (methanol) | Methanol + Nicotinamide adenine dinucleotide <-> Formaldehyde + H+ + Nicotinamide adenine dinucleotide - reduced | cytosol | 1.1.1.244 | WP_011357712.1 | -
Alcohol dehydrogenase (glycerol) | D-Glyceraldehyde + H+ + Nicotinamide adenine dinucleotide - reduced <-> Glycerol + Nicotinamide adenine dinucleotide | cytosol | 1.1.1.72 | WP_011357712.1 | -
Glycerol kinase | ATP + Glycerol -> ADP + Glycerol 3-phosphate + H+ | cytosol | 2.7.1.30 | WP_011358652.1 | -
Glycerol-3-phosphate dehydrogenase (NADP) | Glycerol 3-phosphate + Nicotinamide adenine dinucleotide phosphate <-> Dihydroxyacetone phosphate + H+ + Nicotinamide adenine dinucleotide phosphate - reduced | cytosol | 1.1.1.94 | WP_011358769.1 | -
Alkaline phosphatase | Dihydroxyacetone phosphate + H2O -> Dihydroxyacetone + Phosphate | cytosol | 3.1.3.2 | WP_011358797.1 | -
Tagatose-bisphosphate aldolase | D-Tagatose 1,6-biphosphate <-> Dihydroxyacetone phosphate + Glyceraldehyde 3-phosphate | cytosol | 4.1.2.40 | - | -
Alcohol dehydrogenase (butanol) | Nicotinamide adenine dinucleotide + Butanol <-> Butanal + H+ + Nicotinamide adenine dinucleotide - reduced | cytosol | 1.1.1, 1.1.1.- | WP_011357712.1 | -
Aldehyde dehydrogenase (acetaldehyde, NAD) | Acetaldehyde + H2O + Nicotinamide adenine dinucleotide -> Acetate + 2 H+ + Nicotinamide adenine dinucleotide - reduced | cytosol | 1.2.1.5 | WP_011357063.1 | -
N-acetyl-D-mannosamine kinase | N-Acetyl-D-mannosamine + ATP -> N-Acetyl-D-mannosamine 6-phosphate + ADP + H+ | cytosol | 2.7.1.60 | WP_011358348.1 | -
L-fucose isomerase | D Arabinose <-> D-Ribulose | cytosol | 5.3.1.3 | WP_081423693.1 | -
3,5-cyclic-nucleotide phosphodiesterase | H2O + Cyclic diguanosine monophosphate -> H+ + 5-Phosphoguanylyl(3->5)guanosine | cytosol | - | WP_011358091.1 or WP_011358127.1 or WP_011358236.1 or WP_011358256.1 or WP_081423681.1 | -
Beta-fructofuranosidase | H2O + Sucrose 6-phosphate -> D-Fructose + D-Glucose 6-phosphate | cytosol | 3.2.1.26 | WP_011357867.1 | -
Hexokinase (D-fructose:ATP) | ATP + D-Fructose -> ADP + D-Fructose 6-phosphate + H+ | cytosol | 2.7.1.4 | WP_011358839.1 | -
Mannose-6-phosphate isomerase | D-Mannose 6-phosphate <-> D-Fructose 6-phosphate | cytosol | 5.3.1.8 | WP_011357997.1 or WP_011358719.1 | -
Phosphoglucomutase | D-Glucose 1-phosphate <-> D-Glucose 6-phosphate | cytosol | 5.4.2.5 | WP_011358466.1 or WP_011358803.1 | -
Galactitol-1-phosphate dehydrogenase | Galactitol 1-phosphate + Nicotinamide adenine dinucleotide <-> H+ + Nicotinamide adenine dinucleotide - reduced + D-Tagatose 6-phosphate | cytosol | 1.1.1.251, 1.1.1. | - | -
Phosphofructokinase | ATP + D-Tagatose 6-phosphate -> ADP + H+ + D-Tagatose 1,6-biphosphate | cytosol | 2.7.1.56 | WP_011358326.1 or WP_011358734.1 | -
Hexokinase (D-mannose:ATP) | ATP + D-Mannose -> ADP + H+ + D-Mannose 6-phosphate | cytosol | 2.7.1.7 | WP_011358839.1 | -
Phosphomannomutase | D-Mannose 1-phosphate <-> D-Mannose 6-phosphate | cytosol | 5.4.2.8 | WP_011358466.1 or WP_011358486.1 or WP_011358719.1 | -
Ketoinositol reductase | Myo-Inositol + Nicotinamide adenine dinucleotide phosphate <-> H+ + Nicotinamide adenine dinucleotide phosphate - reduced + 2-Inosose | cytosol | - | - | -
2-methylcitrate dehydratase | 2-Methylcitrate -> Cis-2-Methylaconitate + H2O | cytosol | 4.2.1.79 | - | -
2-methylisocitrate dehydratase | Cis-2-Methylaconitate + H2O <-> Methylisocitrate | cytosol | 4.2.1.99 | WP_011357315.1 | -
Methylmalonyl-CoA mutase | Succinyl-CoA -> (S)-Methylmalonyl-CoA | cytosol | - | WP_011358024.1 | -
Methylmalonyl-CoA decarboxylase | H+ + (S)-Methylmalonyl-CoA -> CO2 + Propanoyl-CoA | cytosol | 4.1.1.9 | - | -
Pyruvate synthase | 2-Oxobutanoate + Coenzyme A + Ferredoxin (oxidized form 4:2) <-> CO2 + H+ + Propanoyl-CoA + Ferredoxin (reduced form 4:2) | cytosol | - | - | -
4-methyl-2-oxopentaoate dehydrogenase (ferredoxin) | 4-Methyl-2-oxopentanoate + Coenzyme A + Ferredoxin (oxidized form 4:2) <-> CO2 + H+ + Isovaleryl-CoA + Ferredoxin (reduced form 4:2) | cytosol | - | - | -
3-methyl-2-oxobutanoate dehydrogenase (ferredoxin) | 3-Methyl-2-oxobutanoate + Coenzyme A + Ferredoxin (oxidized form 4:2) <-> CO2 + H+ + Isobutyryl-CoA + Ferredoxin (reduced form 4:2) | cytosol | - | - | -
3-oxoacid CoA-transferase (Succinyl-CoA: 3-methylbutanoate) | Succinyl-CoA + 3-Methylbutanoic acid <-> Succinate + Isovaleryl-CoA | cytosol | - | - | -
Phosphate acetyltransferase | Phosphate + Propanoyl-CoA -> Coenzyme A + Propanoyl phosphate | cytosol | 2.3.1.8 | - | -
Propionate kinase | ADP + Propanoyl phosphate <-> ATP + Propionate (n-C3:0) | cytosol | 2.7.2.15 | WP_011358252.1 | -
Methylmalonyl-CoA epimerase | (R)-Methylmalonyl-CoA <-> (S)-Methylmalonyl-CoA | cytosol | 5.1.99.1 | WP_011358021.1 | -
Methylmalonyl-CoA mutase | Succinyl-CoA -> (R)-Methylmalonyl-CoA | cytosol | 5.4.99.2 | WP_011358024.1 or (WP_011358023.1 and WP_011358024.1) | -
Phenylacetate-CoA ligase | ATP + Coenzyme A + Phenylacetic acid -> AMP + Phenylacetyl-CoA + Diphosphate | cytosol | 6.2.1.30 | WP_011356832.1 | -
Phosphoglycolate phosphatase | 2-Phosphoglycolate + H2O -> Glycolate + Phosphate | cytosol | 3.1.3.18 | WP_011357965.1 or WP_011357986.1 | -
Phosphopentomutase | Alpha-D-Ribose 1-phosphate <-> Alpha-D-Ribose 5-phosphate | cytosol | 5.4.2, 5.4.2.2, 5.4.2.7 | WP_011358466.1 | -
Ribokinase | ATP + D-Ribose -> ADP + H+ + Alpha-D-Ribose 5-phosphate | cytosol | 2.7.1.15 | - | -
Sucrose hydrolyzing enzyme | H2O + Sucrose -> D-Fructose + D-Glucose | cytosol | 3.2.1.48 | WP_011357867.1 | -
Trehalose-phosphatase | H2O + Alpha,alpha'-Trehalose 6-phosphate -> Phosphate + Trehalose | cytosol | 3.1.3.12 | - | -
Maltose trehalose isomerase | Trehalose <-> Maltose | cytosol | 5.4.99.16 | WP_011358741.1 or WP_011358742.1 | -
UDPglucose 4-epimerase | UDPglucose <-> UDPgalactose | cytosol | 5.1.3.2 | WP_011357183.1 or WP_011358566.1 or WP_011358569.1 | -

Genes: WP_041464186.1, WP_011357712.1, WP_011357063.1, WP_011358797.1, WP_011358348.1, WP_081423693.1, WP_011358091.1, WP_011358127.1, WP_011358236.1, WP_011358256.1, WP_081423681.1, WP_011357867.1, WP_011358769.1, WP_011358652.1, WP_011358839.1, WP_011357682.1, WP_011357997.1, WP_011358719.1, WP_011357315.1, WP_011358021.1, WP_011358024.1, WP_011358023.1, WP_011358741.1, WP_011358742.1, WP_011356832.1, WP_011358326.1, WP_011358734.1, WP_011357965.1, WP_011357986.1, WP_011358466.1, WP_011358803.1, WP_011358486.1, WP_011358252.1, WP_011357183.1, WP_011358566.1, WP_011358569.1

Subsystem: Alternate Carbon Metabolism